Peptidoglycan biosynthesis in Reichenbachiella agariperforans

Class: Cell wall biogenesis. Proteins placed by automatic annotation (unreviewed entries).

Member: D-alanine--D-alanine ligase (EC 6.3.2.4). Genes: ddl (SAMN04488028_1059, A0A1M6SGB6)
  2 D-alanine + ATP = D-alanyl-D-alanine + ADP + phosphate + H(+) [RHEA:11224]
Member: UDP-N-acetylmuramate dehydrogenase (EC 1.3.1.98). Genes: murB (SAMN04488028_101172, A0A1M6JF87)
  UDP-N-acetyl-alpha-D-muramate + NADP(+) = UDP-N-acetyl-3-O-(1-carboxyvinyl)-alpha-D-glucosamine + NADPH + H(+) [RHEA:12248]
Member: glutamate racemase (EC 5.1.1.3). Genes: murI (SAMN04488028_103314, A0A1M6QGJ0)
  L-glutamate = D-glutamate [RHEA:12813]
Member: UDP-N-acetylmuramoyl-L-alanine--D-glutamate ligase (EC 6.3.2.9). Genes: murD (SAMN04488028_101990, A0A1M6LJY9)
  UDP-N-acetyl-alpha-D-muramoyl-L-alanine + D-glutamate + ATP = UDP-N-acetyl-alpha-D-muramoyl-L-alanyl-D-glutamate + ADP + phosphate + H(+) [RHEA:16429]
Member: UDP-N-acetylglucosamine 1-carboxyvinyltransferase (EC 2.5.1.7). Genes: murA (SAMN04488028_11062, A0A1M6VZD4)
  phosphoenolpyruvate + UDP-N-acetyl-alpha-D-glucosamine = UDP-N-acetyl-3-O-(1-carboxyvinyl)-alpha-D-glucosamine + phosphate [RHEA:18681]
Member: UDP-N-acetylmuramate--L-alanine ligase (EC 6.3.2.8). Genes: murC (SAMN04488028_101987, A0A1M6LJL3)
  UDP-N-acetyl-alpha-D-muramate + L-alanine + ATP = UDP-N-acetyl-alpha-D-muramoyl-L-alanine + ADP + phosphate + H(+) [RHEA:23372]
Member: UDP-N-acetylmuramoyl-L-alanyl-D-glutamate--2,6-diaminopimelate ligase (EC 6.3.2.13). Genes: murE (SAMN04488028_101992, A0A1M6LK29)
  UDP-N-acetyl-alpha-D-muramoyl-L-alanyl-D-glutamate + meso-2,6-diaminopimelate + ATP = UDP-N-acetyl-alpha-D-muramoyl-L-alanyl-gamma-D-glutamyl-meso-2,6-diaminopimelate + ADP + phosphate + H(+) [RHEA:23676]
Member: UDP-N-acetylmuramoyl-tripeptide--D-alanyl-D-alanine ligase (EC 6.3.2.10). Genes: murF (SAMN04488028_106166, A0A1M6TSL0)
  D-alanyl-D-alanine + UDP-N-acetyl-alpha-D-muramoyl-L-alanyl-gamma-D-glutamyl-meso-2,6-diaminopimelate + ATP = UDP-N-acetyl-alpha-D-muramoyl-L-alanyl-gamma-D-glutamyl-meso-2,6-diaminopimeloyl-D-alanyl-D-alanine + ADP + phosphate + H(+) [RHEA:28374]
Member: phospho-N-acetylmuramoyl-pentapeptide-transferase (EC 2.7.8.13). Genes: mraY (SAMN04488028_101991, A0A1M6LJV6)
  UDP-N-acetyl-alpha-D-muramoyl-L-alanyl-gamma-D-glutamyl-meso-2,6-diaminopimeloyl-D-alanyl-D-alanine + di-trans,octa-cis-undecaprenyl phosphate = di-trans,octa-cis-undecaprenyl diphospho-N-acetyl-alpha-D-muramoyl-L-alanyl-D-glutamyl-meso-2,6-diaminopimeloyl-D-alanyl-D-alanine + UMP [RHEA:28386]
Member: undecaprenyldiphospho-muramoylpentapeptide beta-N-acetylglucosaminyltransferase (EC 2.4.1.227). Genes: murG (SAMN04488028_101988, A0A1M6LJV4)
  di-trans,octa-cis-undecaprenyl diphospho-N-acetyl-alpha-D-muramoyl-L-alanyl-D-glutamyl-meso-2,6-diaminopimeloyl-D-alanyl-D-alanine + UDP-N-acetyl-alpha-D-glucosamine = di-trans,octa-cis-undecaprenyl diphospho-[N-acetyl-alpha-D-glucosaminyl-(1->4)]-N-acetyl-alpha-D-muramoyl-L-alanyl-D-glutamyl-meso-2,6-diaminopimeloyl-D-alanyl-D-alanine + UDP + H(+) [RHEA:31227]
